Organism: Naumovozyma dairenensis CBS 421. Proteins placed by automatic annotation (unreviewed entries).

Sub-pathway: (S)-dihydroorotate from bicarbonate
Step 2 of 3: aspartate carbamoyltransferase (EC 2.1.3.2); carbamoyl-phosphate synthase (glutamine-hydrolyzing) (EC 6.3.5.5); carbamoyl-phosphate synthase (ammonia) (EC 6.3.4.16); glutaminase (EC 3.5.1.2). Genes: NDAI0G06170 (NDAI_0G06170, J7SBV2)
  carbamoyl phosphate + L-aspartate = N-carbamoyl-L-aspartate + phosphate + H(+) [RHEA:20013]
  hydrogencarbonate + L-glutamine + 2 ATP + H2O = carbamoyl phosphate + L-glutamate + 2 ADP + phosphate + 2 H(+) [RHEA:18633]
  hydrogencarbonate + NH4(+) + 2 ATP = carbamoyl phosphate + 2 ADP + phosphate + 2 H(+) [RHEA:18029]
  L-glutamine + H2O = L-glutamate + NH4(+) [RHEA:15889]

Sub-pathway: UMP from orotate
Step 2 of 2: orotidine-5'-phosphate decarboxylase (EC 4.1.1.23). Genes: NDAI0G00470 (NDAI_0G00470, G0WDG2)
  orotidine 5'-phosphate + H(+) = UMP + CO2 [RHEA:11596]

Not placed at a step:
Member: dihydroorotate oxidase (fumarate) (EC 1.3.98.1). Genes: NDAI0H00120 (NDAI_0H00120, G0WEH5)
  (S)-dihydroorotate + fumarate = orotate + succinate [RHEA:30059]
Other members. Genes: NDAI0E00370 (NDAI_0E00370, G0WAT3), NDAI0J02610 (NDAI_0J02610, G0WH75), NDAI0K00480 (NDAI_0K00480, G0WHH8)

Pathway: UMP biosynthesis via de novo pathway (pyrimidine metabolism) in Naumovozyma dairenensis CBS 421.
